FMN biosynthesis in Flavonifractor plautii 1_3_50AFAA

Class: Cofactor biosynthesis. Proteins placed by automatic annotation (unreviewed entries).

Sub-pathway: FMN from riboflavin (ATP route)
Step 1 of 1: riboflavin kinase (EC 2.7.1.26); FAD synthase (EC 2.7.7.2). Genes: HMPREF9460_00450 (A0A096BDN0)
  riboflavin + ATP = FMN + ADP + H(+) [RHEA:14357]
  FMN + ATP + H(+) = FAD + diphosphate [RHEA:17237]
